L-histidine biosynthesis in Commensalibacter melissae

Class: Amino-acid biosynthesis. Proteins placed by automatic annotation (unreviewed entries).

Sub-pathway: L-histidine from 5-phospho-alpha-D-ribose 1-diphosphate
Step 1 of 9: ATP phosphoribosyltransferase (EC 2.4.2.17). Genes: hisG (DK869_07220, A0A318MV70)
  1-(5-phospho-beta-D-ribosyl)-ATP + diphosphate = 5-phospho-alpha-D-ribose 1-diphosphate + ATP [RHEA:18473]
Step 2 of 9: phosphoribosyl-ATP diphosphatase (EC 3.6.1.31). Genes: hisE (DK869_01665, A0A318N067)
  1-(5-phospho-beta-D-ribosyl)-ATP + H2O = 1-(5-phospho-beta-D-ribosyl)-5'-AMP + diphosphate + H(+) [RHEA:22828]
Step 3 of 9: phosphoribosyl-AMP cyclohydrolase (EC 3.5.4.19); phosphoribosyl-ATP diphosphatase (EC 3.6.1.31). Genes: hisI (DK869_04975, A0A318MX67)
  1-(5-phospho-beta-D-ribosyl)-5'-AMP + H2O = 1-(5-phospho-beta-D-ribosyl)-5-[(5-phospho-beta-D-ribosylamino)methylideneamino]imidazole-4-carboxamide [RHEA:20049]
  1-(5-phospho-beta-D-ribosyl)-ATP + H2O = 1-(5-phospho-beta-D-ribosyl)-5'-AMP + diphosphate + H(+) [RHEA:22828]
Step 5 of 9: imidazole glycerol-phosphate synthase (EC 4.3.2.10). Genes: hisF (DK869_01660, A0A318NDU6)
  5-[(5-phospho-1-deoxy-D-ribulos-1-ylimino)methylamino]-1-(5-phospho-beta-D-ribosyl)imidazole-4-carboxamide + L-glutamine = D-erythro-1-(imidazol-4-yl)glycerol 3-phosphate + 5-amino-1-(5-phospho-beta-D-ribosyl)imidazole-4-carboxamide + L-glutamate + H(+) [RHEA:24793]
Step 5 of 9: imidazole glycerol-phosphate synthase (EC 4.3.2.10); glutaminase (EC 3.5.1.2). Genes: hisH (DK869_01650, A0A318N3H0)
  5-[(5-phospho-1-deoxy-D-ribulos-1-ylimino)methylamino]-1-(5-phospho-beta-D-ribosyl)imidazole-4-carboxamide + L-glutamine = D-erythro-1-(imidazol-4-yl)glycerol 3-phosphate + 5-amino-1-(5-phospho-beta-D-ribosyl)imidazole-4-carboxamide + L-glutamate + H(+) [RHEA:24793]
  L-glutamine + H2O = L-glutamate + NH4(+) [RHEA:15889]
Step 6 of 9: imidazoleglycerol-phosphate dehydratase (EC 4.2.1.19). Genes: hisB (DK869_01640, A0A318MZ94)
  D-erythro-1-(imidazol-4-yl)glycerol 3-phosphate = 3-(imidazol-4-yl)-2-oxopropyl phosphate + H2O [RHEA:11040]
Step 7 of 9: histidinol-phosphate transaminase (EC 2.6.1.9). Genes: hisC (DK869_06970, A0A318NC62)
  L-histidinol phosphate + 2-oxoglutarate = 3-(imidazol-4-yl)-2-oxopropyl phosphate + L-glutamate [RHEA:23744]
Step 9 of 9: histidinol dehydrogenase (EC 1.1.1.23). Genes: hisD (DK869_07215, A0A318MXA5)
  L-histidinol + 2 NAD(+) + H2O = L-histidine + 2 NADH + 3 H(+) [RHEA:20641]

Not placed at a step:
Other members. Genes: hisZ (DK869_07420, A0A318MUZ9)
